# Methane metabolism - Indolivaga capnocytophagoides SMU001
KEGG pathway icn00680
Organism: Indolivaga capnocytophagoides SMU001
Derived from the reference map by orthology, which does not show that the pathway is active here.
Only part of this genome's gene assignments is listed here.
Class: Metabolism > Energy metabolism

## Reactions
* 2-Phospho-D-glycerate <=> 3-Phospho-D-glycerate (R01518, EC 5.4.2.11). Catalysed by 2,3-bisphosphoglycerate-dependent phosphoglycerate mutase: gpmA (DCPSUM001_23920).
